A KEGG organism pathway
Organism: Homoserinibacter sp. YIM 151385 (Prokaryotes > Bacteria > Actinomycetota > Homoserinibacter)
Genes are placed on KEGG's reference pathway by orthology. The organism may not use every step.

Reaction sequence 1 (genes listed for only part of it):
1. L-Aspartate => 4-Phospho-L-aspartate. ATP + L-Aspartate <=> ADP + 4-Phospho-L-aspartate (R00480, EC 2.7.2.4). Catalysed by aspartate kinase: OF852_08015.
2. 4-Phospho-L-aspartate => L-Aspartate 4-semialdehyde. L-Aspartate 4-semialdehyde + Orthophosphate + NADP+ <=> 4-Phospho-L-aspartate + NADPH + H+ (R02291, EC 1.2.1.11). Catalysed by aspartate-semialdehyde dehydrogenase: OF852_08010.
3. L-Aspartate 4-semialdehyde <=> L-Homoserine. L-Homoserine + NAD+ <=> L-Aspartate 4-semialdehyde + NADH + H+ (R01773, EC 1.1.1.3). Catalysed by homoserine dehydrogenase: OF852_01455. Alternatively: L-Homoserine + NADP+ <=> L-Aspartate 4-semialdehyde + NADPH + H+ (R01775, EC 1.1.1.3). Catalysed by homoserine dehydrogenase: OF852_01455.
4. L-Homoserine <=> O-Succinyl-L-homoserine. Succinyl-CoA + L-Homoserine <=> CoA + O-Succinyl-L-homoserine (R01777, EC 2.3.1.46). Catalysed by homoserine O-acetyltransferase/O-succinyltransferase: OF852_01280.
5. O-Succinyl-L-homoserine => L-Cystathionine. O-Succinyl-L-homoserine + L-Cysteine <=> L-Cystathionine + Succinate (R03260, EC 2.5.1.48). Catalysed by cystathionine gamma-synthase: OF852_11955, OF852_08240.
6. From the product of step 3: L-Homoserine => O-Phospho-L-homoserine. ATP + L-Homoserine <=> ADP + O-Phospho-L-homoserine (R01771, EC 2.7.1.39). Catalysed by homoserine kinase: thrB (OF852_01465).
7. O-Phospho-L-homoserine => L-Cystathionine. Reaction R13363. No gene is listed for this step.
8. L-Cystathionine => L-Homocysteine. L-Cystathionine + H2O <=> L-Homocysteine + Ammonia + Pyruvate (R01286, EC 4.4.1.13). Catalysed by cysteine-S-conjugate beta-lyase: OF852_06405.
9. L-Homocysteine => L-Methionine. 5-Methyltetrahydropteroyltri-L-glutamate + L-Homocysteine <=> Tetrahydropteroyltri-L-glutamate + L-Methionine (R04405, EC 2.1.1.14). Catalysed by 5-methyltetrahydropteroyltriglutamate--homocysteine methyltransferase: metE (OF852_04725).

Reaction sequence 2:
1. L-Serine <=> O-Acetyl-L-serine. L-Serine + Acetyl-CoA <=> O-Acetyl-L-serine + CoA (R00586, EC 2.3.1.30). Catalysed by serine O-acetyltransferase: cysE (OF852_04120).
2. O-Acetyl-L-serine + Hydrogen sulfide => L-Cysteine. O-Acetyl-L-serine + Hydrogen sulfide <=> L-Cysteine + Acetate (R00897, EC 2.5.1.47). Catalysed by cysteine synthase: cysK (OF852_04125).

Reaction sequence 3 (genes listed for only part of it):
1. L-Methionine => S-Adenosyl-L-methionine. Orthophosphate + Diphosphate + S-Adenosyl-L-methionine <=> ATP + L-Methionine + H2O (R00177, EC 2.5.1.6). Catalysed by S-adenosylmethionine synthetase: metK (OF852_03415).
2. S-Adenosyl-L-methionine => S-Adenosyl-L-homocysteine. Reaction R10404. No gene is listed for this step.
3. S-Adenosyl-L-homocysteine => S-Ribosyl-L-homocysteine. S-Adenosyl-L-homocysteine + H2O <=> S-Ribosyl-L-homocysteine + Adenine (R00194, EC 3.2.2.9). Catalysed by adenosylhomocysteine nucleosidase: mtnN (OF852_13365).
4. S-Ribosyl-L-homocysteine => L-Homocysteine. S-Ribosyl-L-homocysteine <=> (S)-4,5-Dihydroxypentane-2,3-dione + L-Homocysteine (R01291, EC 4.4.1.21). Catalysed by S-ribosylhomocysteine lyase: OF852_13360.
5. L-Homocysteine => L-Cystathionine. Reaction R10305. No gene is listed for this step.
6. L-Cystathionine <=> L-Cysteine. Reaction R01001. No gene is listed for this step.

Further reactions:
- 5'-Methylthioadenosine => 5-Methylthio-D-ribose. 5'-Methylthioadenosine + H2O <=> Adenine + 5-Methylthio-D-ribose (R01401, EC 3.2.2.9). Catalysed by adenosylhomocysteine nucleosidase: mtnN.
- L-Serine + L-Homocysteine => L-Cystathionine. L-Serine + L-Homocysteine <=> L-Cystathionine + H2O (R01290, EC 4.2.1.22). Catalysed by cystathionine beta-synthase: OF852_08245.
- Methanethiol => L-Methionine. O-Acetyl-L-homoserine + Methanethiol <=> L-Methionine + Acetate (R00651, EC 2.5.1.49). Catalysed by O-acetylhomoserine (thiol)-lyase: OF852_13840, OF852_01140, OF852_01285.
- L-Homocysteine => L-Methionine. S-Methyl-L-methionine + L-Homocysteine <=> 2 L-Methionine (R11063, EC 2.1.1.10). Catalysed by homocysteine S-methyltransferase: mmuM (OF852_01865).
- L-Homoserine => O-Acetyl-L-homoserine. Acetyl-CoA + L-Homoserine <=> CoA + O-Acetyl-L-homoserine (R01776, EC 2.3.1.31). Catalysed by homoserine O-acetyltransferase/O-succinyltransferase: OF852_01280.
- O-Acetyl-L-homoserine => L-Homocysteine. O-Acetyl-L-homoserine + Hydrogen sulfide <=> L-Homocysteine + Acetate (R01287, EC 2.5.1.49). Catalysed by O-acetylhomoserine (thiol)-lyase: OF852_13840, OF852_01140, OF852_01285.
- O-Acetyl-L-homoserine => L-Homocysteine. O-Acetyl-L-homoserine + Thiosulfate + Thioredoxin + H+ <=> L-Homocysteine + Sulfite + Thioredoxin disulfide + Acetate (R02026). Catalysed by cystathionine gamma-synthase: OF852_11955, OF852_08240; O-acetylhomoserine (thiol)-lyase: OF852_13840, OF852_01140, OF852_01285.
- O-Acetyl-L-homoserine => L-Cystathionine. O-Acetyl-L-homoserine + L-Cysteine <=> L-Cystathionine + Acetate (R03217, EC 2.5.1.48). Catalysed by cystathionine gamma-synthase: OF852_11955, OF852_08240.
- O-Succinyl-L-homoserine => 2-Oxobutanoate. O-Succinyl-L-homoserine + H2O <=> 2-Oxobutanoate + Succinate + Ammonia (R00999, EC 2.5.1.48). Catalysed by cystathionine gamma-synthase: OF852_11955, OF852_08240.
- 2-Oxobutanoate <=> (S)-2-Aminobutanoate. (S)-2-Aminobutanoate + 2-Oxoglutarate <=> 2-Oxobutanoate + L-Glutamate (R10991, EC 2.6.1.42). Catalysed by branched-chain amino acid aminotransferase: OF852_06755.
- O-Succinyl-L-homoserine => L-Homocysteine. O-Succinyl-L-homoserine + Hydrogen sulfide <=> L-Homocysteine + Succinate (R01288, EC 2.5.1.48). Catalysed by cystathionine gamma-synthase: OF852_11955, OF852_08240.
- L-Cysteine <=> Pyruvate. L-Cysteine + H2O <=> Hydrogen sulfide + Pyruvate + Ammonia (R00782, EC 4.4.1.13). Catalysed by cysteine-S-conjugate beta-lyase: OF852_06405.
- 3-Sulfino-L-alanine => 3-Sulfinylpyruvate. 3-Sulfino-L-alanine + 2-Oxoglutarate <=> 3-Sulfinylpyruvate + L-Glutamate (R02619, EC 2.6.1.1). Catalysed by aspartate aminotransferase: OF852_08395.
- Mercaptopyruvate => Pyruvate. Mercaptopyruvate + Thioredoxin <=> Hydrogen sulfide + Pyruvate + Thioredoxin disulfide (R03105, EC 2.8.1.2). Catalysed by thiosulfate/3-mercaptopyruvate sulfurtransferase: OF852_13825, OF852_02735.
- L-Cysteine <=> Mercaptopyruvate. L-Cysteine + 2-Oxoglutarate <=> Mercaptopyruvate + Glutamate (R00896, EC 2.6.1.1). Catalysed by aspartate aminotransferase: OF852_08395.
- L-Cysteate <=> 3-Sulfopyruvate. L-Cysteate + 2-Oxoglutarate <=> 3-Sulfopyruvate + L-Glutamate (R02433, EC 2.6.1.1). Catalysed by aspartate aminotransferase: OF852_08395.
- L-Cystine => Thiocysteine. L-Cystine + H2O <=> Pyruvate + Ammonia + Thiocysteine (R02408, EC 4.4.1.13). Catalysed by cysteine-S-conjugate beta-lyase: OF852_06405.
- O-Phospho-L-serine <=> 3-Phosphonooxypyruvate. O-Phospho-L-serine + 2-Oxoglutarate <=> 3-Phosphonooxypyruvate + L-Glutamate (R04173, EC 2.6.1.52). Catalysed by phosphoserine aminotransferase: serC (OF852_13255).
- 3-Phosphonooxypyruvate <=> 3-Phospho-D-glycerate. 3-Phospho-D-glycerate + NAD+ <=> 3-Phosphonooxypyruvate + NADH + H+ (R01513, EC 1.1.1.95). Catalysed by D-3-phosphoglycerate dehydrogenase / 2-oxoglutarate reductase: serA (OF852_06790).
- O-Phospho-L-serine => L-Cysteine. O-Phospho-L-serine + Hydrogen sulfide <=> L-Cysteine + Orthophosphate (R07274, EC 2.5.1.47). Catalysed by cysteine synthase: cysK.
- 1-Aminocyclopropane-1-carboxylate => 2-Oxobutanoate. 1-Aminocyclopropane-1-carboxylate + H2O <=> 2-Oxobutanoate + Ammonia (R00997, EC 3.5.99.7). Catalysed by 1-aminocyclopropane-1-carboxylate deaminase: OF852_05365.

Compounds on the reference map, across all species:
S-Adenosyl-L-methionine; S-Adenosyl-L-homocysteine; Pyruvate; L-Alanine; L-Aspartate; Glutathione; Sulfate; L-Serine; L-Methionine; Sulfite; L-Cysteine; 2-Oxobutanoate; L-Homocysteine; 5'-Methylthioadenosine; 3-Phospho-D-glycerate; L-Homoserine; Hydrogen sulfide; Methanethiol; L-Aspartate 4-semialdehyde; L-Cystine; L-Cysteate; 3-Sulfino-L-alanine; D-Cysteine; Mercaptopyruvate; O-Acetyl-L-serine; O-Phospho-L-serine; O-Acetyl-L-homoserine; O-Phospho-L-homoserine; O-Succinyl-L-homoserine; S-Adenosylmethioninamine; 4-Methylthio-2-oxobutanoic acid; 1-Aminocyclopropane-1-carboxylate; L-Homocystine; Thiocysteine; Dehydroalanine; L-Cystathionine; (S)-2-Aminobutanoate; L-Methionine S-oxide; 4-Phospho-L-aspartate; 5-Methylthio-D-ribose; N-Formylmethionine; 3-Phosphonooxypyruvate; S-Inosyl-L-homocysteine; S-Ribosyl-L-homocysteine; S-Methyl-5-thio-D-ribose 1-phosphate; S-Methyl-5-thio-D-ribulose 1-phosphate; Nicotianamine; Aminoacyl-L-methionine; S-Glutathionyl-L-cysteine; 3-Sulfinylpyruvate; 3-Sulfopyruvate; 3-Mercaptolactate; S-Sulfo-L-cysteine; Ethylene; 3-(Methylthio)propanoate; Sulfur dioxide; 1-Deoxy-D-xylulose 5-phosphate; HSO3-; (S)-3-Sulfolactate; (2R)-3-Sulfolactate; 1,2-Dihydroxy-5-(methylthio)pent-1-en-3-one; 2,3-Diketo-5-methylthiopentyl-1-phosphate; 2-Hydroxy-3-keto-5-methylthiopentenyl-1-phosphate; N-Acyl-L-homoserine lactone; 5'-S-Methyl-5'-thioinosine; gamma-L-Glutamyl-L-2-aminobutyrate; Ophthalmate; S-Methyl-1-thio-D-xylulose 5-phosphate

This pathway is Cysteine and methionine metabolism - Homoserinibacter sp. YIM 151385.
KEGG pathway hom00270
Class: Metabolism > Amino acid metabolism

Cysteine and methionine are sulfur-containing amino acids. Cysteine is synthesized from serine through different pathways in different organism groups. In bacteria and plants, cysteine is converted from serine (via acetylserine) by transfer of hydrogen sulfide. In animals, methionine-derived homocysteine is used as sulfur source and its condensation product with serine (cystathionine) is converted to cysteine. Cysteine is metabolized to pyruvate in multiple routes. Methionine is an essential amino acid, which animals cannot synthesize. In bacteria and plants, methionine is synthesized from aspartate. S-Adenosylmethionine (SAM), synthesized from methionine and ATP, is a methyl group donor in many important transfer reactions including DNA methylation for regulation of gene expression. SAM may also be used to regenerate methionine in the methionine salvage pathway.

Modules complete in this genome:
- Cysteine biosynthesis, serine => cysteine (M00021)
- Methionine biosynthesis, aspartate => homoserine => methionine (M00017)

Related pathways:
- Glycolysis / Gluconeogenesis; Alanine, aspartate and glutamate metabolism; Glycine, serine and threonine metabolism; Valine, leucine and isoleucine biosynthesis; Taurine and hypotaurine metabolism; Glutathione metabolism; Pyruvate metabolism; Propanoate metabolism; Pantothenate and CoA biosynthesis; Terpenoid backbone biosynthesis; Sulfur metabolism
